One subsystem of phaeogem Schizocladia ischiensis, a genome-scale metabolic model of Schizocladia ischiensis: 4 reactions and 65 genes.

1. nucleotide diphosphatase
   dUTP + H2O -> H+ + dUMP + diphosphate  (cytosol)
   Genes: (S_ischiensis_contig10_1303_1) or (S_ischiensis_contig27_8283_1) or (S_ischiensis_contig37_11257_1) or (S_ischiensis_contig2_5346_1) or (S_ischiensis_contig43_12913_1) or (S_ischiensis_contig55_15333_1) or (S_ischiensis_contig31_9945_1 and S_ischiensis_contig60_16883_1) or (S_ischiensis_contig4_11921_1) or (S_ischiensis_contig41_12626_1) or (S_ischiensis_contig31_10008_1) or (S_ischiensis_contig52_15035_1) or (S_ischiensis_contig84_20044_1) or (S_ischiensis_contig55_15333_1 and S_ischiensis_contig55_15334_1) or (S_ischiensis_contig105_1835_1) or (S_ischiensis_contig105_1837_1) or (S_ischiensis_contig52_15035_1 and S_ischiensis_contig52_15037_1 and S_ischiensis_contig84_20044_1 and S_ischiensis_contig52_15036_1) or (S_ischiensis_contig9_20792_1) or (S_ischiensis_contig107_1893_1) or (S_ischiensis_contig7_18201_1) or (S_ischiensis_contig11_2357_1) or (S_ischiensis_contig8_19478_1) or (S_ischiensis_contig52_15037_1 and S_ischiensis_contig52_15036_1) or (S_ischiensis_contig4_11922_1) or (S_ischiensis_contig105_1838_1) or (S_ischiensis_contig19_4987_1) or (S_ischiensis_contig38_11584_1 and S_ischiensis_contig38_11585_1) or (S_ischiensis_contig31_10008_1 and S_ischiensis_contig43_12913_1) or (S_ischiensis_contig55_15334_1) or (S_ischiensis_contig4_11917_1) or (S_ischiensis_contig4_11921_1 and S_ischiensis_contig4_11917_1) or (S_ischiensis_contig4_11919_1) or (S_ischiensis_contig4_11920_1)

2. 5,10-Methylenetetrahydrofolate:dUMP C-methyltransferase
   a 5,10-methylenetetrahydrofolate + dUMP -> dTMP + a 7,8-dihydrofolate  (cytosol)
   Genes: (S_ischiensis_contig41_12646_1) or (S_ischiensis_contig1_162_1) or (S_ischiensis_contig3_9579_1) or (S_ischiensis_contig10_1628_1) or (S_ischiensis_contig39_11736_1) or (S_ischiensis_contig8_19789_1 and S_ischiensis_contig8_19790_1) or (S_ischiensis_contig8_19236_1)

3. ATP:dTMP phosphotransferase
   ATP + dTMP -> ADP + dTDP  (cytosol)
   Genes: (S_ischiensis_contig31_9881_1) or (S_ischiensis_contig22_6611_1) or (S_ischiensis_contig32_10214_1) or (S_ischiensis_contig22_6612_1 and S_ischiensis_contig32_10214_1) or (S_ischiensis_contig22_6612_1 and S_ischiensis_contig32_10214_1 and S_ischiensis_contig22_6611_1)

4. ATP:nucleoside-diphosphate phosphatransferase
   ATP + dTDP -> dTTP + ADP  (cytosol)
   Genes: (S_ischiensis_contig6_16772_1) or (S_ischiensis_contig1_611_1) or (S_ischiensis_contig7_18047_1 and S_ischiensis_contig27_8382_1) or (S_ischiensis_contig23_7179_1) or (S_ischiensis_contig103_1789_1) or (S_ischiensis_contig18_4647_1) or (S_ischiensis_contig18_4821_1) or (S_ischiensis_contig49_13897_1) or (S_ischiensis_contig12_2608_1) or (S_ischiensis_contig6_16773_1) or (S_ischiensis_contig48_13858_1) or (S_ischiensis_contig42_12869_1 and S_ischiensis_contig42_12868_1) or (S_ischiensis_contig23_7179_1 and S_ischiensis_contig12_2608_1) or (S_ischiensis_contig72_18603_1) or (S_ischiensis_contig10_1638_1) or (S_ischiensis_contig79_19194_1) or (S_ischiensis_contig25_7961_1) or (S_ischiensis_contig46_13496_1) or (S_ischiensis_contig42_12869_1 and S_ischiensis_contig42_12870_1 and S_ischiensis_contig42_12868_1) or (S_ischiensis_contig18_4642_1) or (S_ischiensis_contig9_20524_1)

Subsystem: pyrimidine deoxyribonucleotides de novo biosynthesis II